Organism: Fusarium kuroshium. Proteins placed by automatic annotation (unreviewed entries).

Sub-pathway: (R)-mevalonate from acetyl-CoA
Step 3 of 3: hydroxymethylglutaryl-CoA reductase (NADPH) (EC 1.1.1.34). Genes: CDV36_002194 (A0A3M2SLI8)
  (R)-mevalonate + 2 NADP(+) + CoA = (3S)-3-hydroxy-3-methylglutaryl-CoA + 2 NADPH + 2 H(+) [RHEA:15989]

Pathway: (R)-mevalonate biosynthesis (metabolic intermediate biosynthesis) in Fusarium kuroshium.
